Protein glycosylation in Armatimonas rosea

Class: Protein modification. Proteins placed by automatic annotation (unreviewed entries).

Other members. Genes: HNQ39_001193 (A0A7W9SMM7)
